# RNA processing > RNA surveillance > mRNA deadenylation-dependent decay > mRNA decapping complex > regulatory component DCP5

Organism: Vaccinium macrocarpon
Source: MapMan bin assignment (PLAZA 5.0)

Genes assigned to this bin (1):
- vmacro10569

Identifier: 16.4.2.2.3
Parent bin: RNA processing > RNA surveillance > mRNA deadenylation-dependent decay > mRNA decapping complex
